Coenzyme metabolism > prenylquinone biosynthesis > ubiquinone biosynthesis > 4-hydroxybenzoate:polyprenyl diphosphate transferase (COQ2)
Spirodela polyrhiza, MapMan bin assignment (MapMan store resource 545)

Identifier: 7.8.3.1
Parent bin: Coenzyme metabolism > prenylquinone biosynthesis > ubiquinone biosynthesis

Genes assigned to this bin (1):
- spipo17g0038000
